Organism: Aequorivita aquimaris. Proteins placed by automatic annotation (unreviewed entries).

Sub-pathway: glycine from L-threonine
Step 2 of 2: glycine C-acetyltransferase (EC 2.3.1.29). Genes: kbl (LS48_05020, A0A137RKN3)
  glycine + acetyl-CoA = (2S)-2-amino-3-oxobutanoate + CoA [RHEA:20736]

Pathway: L-threonine degradation via oxydo-reductase pathway (amino-acid degradation) in Aequorivita aquimaris.
